Organism: Thermococcus barophilus MP. Proteins placed by automatic annotation (unreviewed entries).

Sub-pathway: adenosylcobalamin from cob(II)yrinate a,c-diamide
Step 7 of 7: adenosylcobinamide-GDP ribazoletransferase (EC 2.7.8.26). Genes: cobS (TERMP_00553, F0LJZ3)
  alpha-ribazole 5'-phosphate + adenosylcob(III)inamide-GDP = adenosylcob(III)alamin 5'-phosphate + GMP + H(+) [RHEA:23560]
  alpha-ribazole + adenosylcob(III)inamide-GDP = adenosylcob(III)alamin + GMP + H(+) [RHEA:16049]

Not placed at a step:
Other members. Genes: cobD (TERMP_00545, F0LJY5), cobQ (TERMP_00555, F0LJZ5)

Pathway: adenosylcobalamin biosynthesis (cofactor biosynthesis) in Thermococcus barophilus MP.
